AGORA2 Paeniclostridium sordellii R32462: CoA synthesis
Organism: Paeniclostridium sordellii R32462
9 reactions and 7 genes.
Reactions are grouped by the subsystem they have in other AGORA2 strains.

- apoprotein + CoA => acyl carrier protein + H+ + adenosine 3,5-bismonophosphate(4-) in the cytoplasm. acyl-carrier protein synthase (EC 2.7.8.7), encoded by Paeniclostridium_sordellii_R32462__.RAST.CDS.3320. MetaNetX MNXR81542.
- 3-methyl-2-oxobutanoate + H2O + 5,10-Methylenetetrahydrofolate => 2-Dehydropantoate + 5,6,7,8-Tetrahydrofolate in the cytoplasm. 3-methyl-2-oxobutanoate hydroxymethyltransferase (EC 2.1.2.11), encoded by Paeniclostridium_sordellii_R32462__.RAST.CDS.1715. MetaNetX MNXR3626.
- beta-alanine + ATP + (R)-Pantoate => AMP + H+ + (R)-Pantothenate + Diphosphate in the cytoplasm. pantothenate synthase (EC 6.3.2.1), encoded by Paeniclostridium_sordellii_R32462__.RAST.CDS.1714. MetaNetX MNXR4088.
- ATP + (R)-Pantothenate => D-4-Phosphopantothenate + ADP + H+ in the cytoplasm. Pantothenate Kinase (EC 2.7.1.33), encoded by Paeniclostridium_sordellii_R32462__.RAST.CDS.3237. Rhea 16376; KEGG R03018; MetaNetX MNXR103050.
- D-4-Phosphopantothenate + ATP + L-cysteine => N-((R)-4-Phosphopantothenoyl)-L-cysteine + AMP + H+ + Diphosphate in the cytoplasm. Phosphopantothenate-Cysteine Ligase (EC 6.3.2.-, 6.3.2.5), encoded by Paeniclostridium_sordellii_R32462__.RAST.CDS.2516. Rhea 25159; KEGG R04230; MetaNetX MNXR103120.
- N-((R)-4-Phosphopantothenoyl)-L-cysteine + H+ => CO2 + Pantetheine 4-phosphate in the cytoplasm. Phosphopantothenoylcysteine Decarboxylase (EC 4.1.1.36), encoded by Paeniclostridium_sordellii_R32462__.RAST.CDS.2516 and Paeniclostridium_sordellii_R32462__.RAST.CDS.2516. Rhea 16796; KEGG R03269; MetaNetX MNXR103098.
- ATP + H+ + Pantetheine 4-phosphate => Dephospho-CoA + Diphosphate in the cytoplasm. Phosphopantetheine Adenylyltransferase (Ec 2.7.7.3), encoded by Paeniclostridium_sordellii_R32462__.RAST.CDS.2497. MetaNetX MNXR4514.
- ATP + Dephospho-CoA => ADP + CoA + H+ in the cytoplasm. Dephospho Coenzyme A Kinase (EC 2.7.1.24), encoded by Paeniclostridium_sordellii_R32462__.RAST.CDS.2199. Rhea 18248; KEGG R00130; MetaNetX MNXR97762.
- D-4-Phosphopantothenate + CTP + L-cysteine => N-((R)-4-Phosphopantothenoyl)-L-cysteine + CMP + H+ + Diphosphate in the cytoplasm. (R)-4-Phosphopantothenate:L-Cysteine Ligase Ec:6.3.2.5, encoded by Paeniclostridium_sordellii_R32462__.RAST.CDS.2516. MetaNetX MNXR4400.

Genes: Paeniclostridium_sordellii_R32462__.RAST.CDS.3320, Paeniclostridium_sordellii_R32462__.RAST.CDS.2199, Paeniclostridium_sordellii_R32462__.RAST.CDS.1715, Paeniclostridium_sordellii_R32462__.RAST.CDS.1714, Paeniclostridium_sordellii_R32462__.RAST.CDS.3237, Paeniclostridium_sordellii_R32462__.RAST.CDS.2516, Paeniclostridium_sordellii_R32462__.RAST.CDS.2497